One subsystem of Gut microbiome atlas model msp_2006, a genome-scale metabolic model of unclassified Ruminococcus (metagenomic species pangenome msp_2006): 5 reactions.
The model file names no subsystems; reactions are grouped by the subsystem or pathway that their identifiers have in BiGG, VMH, KEGG or MetaCyc, so a group may be only a fragment of its pathway.

1. beta-D-Galactosyl-1,4-beta-D-glucosylceramide galactohydrolase, EC 3.2.1.23
   H2O + LacCer -> beta D-Galactose + Glucocerebroside  (cytosol)

2. beta-D-Galactosyl-1,4-beta-D-glucosylceramide galactohydrolase, EC 3.2.1.23
   H2O + LacCer -> Galactose + Glucocerebroside  (cytosol)

3. Digalactosylceramide galactohydrolase, EC 3.2.1.22
   H2O + Digalactosylceramide -> Galactose + Cerebroside  (cytosol)

4. D-Galactosyl-N-acylsphingosine galactohydrolase, EC 3.2.1.46
   H2O + Cerebroside -> Galactose + Ceramide  (cytosol)

5. D-galactosyl-N-acylsphingosine galactohydrolase, EC 3.2.1.46
   H2O + Cerebroside -> Ceramide + beta D-Galactose  (cytosol)

Subsystem: Sphingolipid metabolism